Organism: Streptococcus pneumoniae Taiwan19F-14
Source: SPNE487213Cyc 17.0 (computationally predicted pathway/genome database)

Steps:
1. an acetoacetyl-[acp] + NADPH + H+ => a (R)-3-hydroxybutanoyl-[acp] + NADP+ (EC 2.3.1.86, 2.3.1.85, 1.1.1.100)
   enzyme: 3-ketoacyl-ACP reductase, encoded by fabG (SPT_0458); located in cytoplasm
2. a (R)-3-hydroxybutanoyl-[acp] => H2O + a crotonyl-[acp] (EC 2.3.1.86, 2.3.1.85, 4.2.1.59)
   no enzyme is linked to this step in the database
3. a crotonyl-[acp] + NADH + H+ => a butyryl-[acp] + NAD+ (EC 1.3.1.9)
   no enzyme is linked to this step in the database
4. a butyryl-[acp] + a malonyl-[acp] => a 3-oxo-hexanoyl-[acp] + CO2 + a holo-[acyl-carrier protein] (EC 2.3.1.41)
   enzyme: 3-oxoacyl-(acyl carrier protein) synthase II, encoded by fabF (SPT_0459); located in cytoplasm
5. a 3-oxo-hexanoyl-[acp] + NADPH + H+ => an (R)-3-hydroxyhexanoyl-[acp] + NADP+ (EC 2.3.1.86, 2.3.1.85, 1.1.1.100)
   enzyme: 3-ketoacyl-ACP reductase, encoded by fabG (SPT_0458); located in cytoplasm
6. an (R)-3-hydroxyhexanoyl-[acp] => a trans hex-2-enoyl-[acp] + H2O (EC 2.3.1.86, 2.3.1.85, 4.2.1.59)
   no enzyme is linked to this step in the database
7. a trans hex-2-enoyl-[acp] + NADH + H+ => a hexanoyl-[acyl-carrier-protein] + NAD+ (EC 1.3.1.9)
   no enzyme is linked to this step in the database
8. a hexanoyl-[acyl-carrier-protein] + a malonyl-[acp] => a 3-oxo-octanoyl-[acp] + CO2 + a holo-[acyl-carrier protein] (EC 2.3.1.41)
   enzyme: 3-oxoacyl-(acyl carrier protein) synthase II, encoded by fabF (SPT_0459); located in cytoplasm
9. a 3-oxo-octanoyl-[acp] + NADPH + H+ => a (R)-3-hydroxyoctanoyl-[acp] + NADP+ (EC 2.3.1.86, 2.3.1.85, 1.1.1.100)
   no enzyme is linked to this step in the database
10. a (R)-3-hydroxyoctanoyl-[acp] => a trans oct-2-enoyl-[acp] + H2O (EC 2.3.1.86, 2.3.1.85, 4.2.1.59)
   no enzyme is linked to this step in the database
11. a trans oct-2-enoyl-[acp] + NADH + H+ => an octanoyl-[acp] + NAD+ (EC 1.3.1.9)
   no enzyme is linked to this step in the database
12. an octanoyl-[acp] + a malonyl-[acp] => a 3-oxo-decanoyl-[acp] + CO2 + a holo-[acyl-carrier protein] (EC 2.3.1.41)
   enzyme: 3-oxoacyl-(acyl carrier protein) synthase II, encoded by fabF (SPT_0459); located in cytoplasm
13. a 3-oxo-decanoyl-[acp] + NADPH + H+ => an (R)-3-hydroxydecanoyl-[acp] + NADP+ (EC 2.3.1.86, 2.3.1.85, 1.1.1.100)
   no enzyme is linked to this step in the database
14. an (R)-3-hydroxydecanoyl-[acp] => a trans-Δ2-decenoyl-[acp] + H2O (EC 2.3.1.86, 2.3.1.85, 4.2.1.59)
   no enzyme is linked to this step in the database
15. a trans-Δ2-decenoyl-[acp] + NADH + H+ => a decanoyl-[acp] + NAD+ (EC 1.3.1.9)
   no enzyme is linked to this step in the database
16. a decanoyl-[acp] + a malonyl-[acp] => a 3-oxo-dodecanoyl-[acp] + CO2 + a holo-[acyl-carrier protein] (EC 2.3.1.41)
   enzyme: 3-oxoacyl-(acyl carrier protein) synthase II, encoded by fabF (SPT_0459); located in cytoplasm
17. a 3-oxo-dodecanoyl-[acp] + NADPH + H+ => a (R)-3-hydroxydodecanoyl-[acp] + NADP+ (EC 2.3.1.86, 2.3.1.85, 1.1.1.100)
   no enzyme is linked to this step in the database
18. a (R)-3-hydroxydodecanoyl-[acp] => a trans dodec-2-enoyl-[acp] + H2O (EC 2.3.1.86, 2.3.1.85, 4.2.1.59)
   no enzyme is linked to this step in the database
19. a trans dodec-2-enoyl-[acp] + NADH + H+ => a dodecanoyl-[acp] + NAD+ (EC 1.3.1.9)
   no enzyme is linked to this step in the database
20. a dodecanoyl-[acp] + a malonyl-[acp] => a 3-oxo-myristoyl-[acp] + CO2 + a holo-[acyl-carrier protein] (EC 2.3.1.86, 2.3.1.85, 2.3.1.41)
   enzyme: 3-oxoacyl-(acyl carrier protein) synthase II, encoded by fabF (SPT_0459); located in cytoplasm
21. a 3-oxo-myristoyl-[acp] + NADPH + H+ => an (3R)-3-hydroxymyristoyl-[acp] + NADP+ (EC 2.3.1.86, 2.3.1.85, 1.1.1.100)
   no enzyme is linked to this step in the database
22. an (3R)-3-hydroxymyristoyl-[acp] => a trans tetradec-2-enoyl-[acp] + H2O (EC 2.3.1.86, 2.3.1.85, 4.2.1.59)
   enzyme: (3R)-hydroxymyristoyl-ACP dehydratase, encoded by fabZ (SPT_0461); located in cytoplasm
23. a trans tetradec-2-enoyl-[acp] + NADH + H+ => a myristoyl-[acp] + NAD+ (EC 1.3.1.9)
   no enzyme is linked to this step in the database
24. a myristoyl-[acp] + a malonyl-[acp] => a 3-oxo-palmitoyl-[acp] + CO2 + a holo-[acyl-carrier protein] (EC 2.3.1.41)
   no enzyme is linked to this step in the database
25. a 3-oxo-palmitoyl-[acp] + NADPH + H+ => an (R)-3-hydroxypalmitoyl-[acp] + NADP+ (EC 2.3.1.86, 2.3.1.85, 1.1.1.100)
   no enzyme is linked to this step in the database
26. an (R)-3-hydroxypalmitoyl-[acp] => H2O + a trans hexadecenoyl-[acp] (EC 2.3.1.86, 2.3.1.85, 4.2.1.59)
   no enzyme is linked to this step in the database
27. a trans hexadecenoyl-[acp] + NADH + H+ => a palmitoyl-[acp] + NAD+ (EC 1.3.1.9)
   no enzyme is linked to this step in the database
28. a palmitoyl-[acp] + H2O <=> palmitate + a holo-[acyl-carrier protein] + H+ (EC 3.1.2.14)
   no enzyme is linked to this step in the database
29. a dodecanoyl-[acp] + H2O => a holo-[acyl-carrier protein] + laurate + H+ (EC 3.1.2.21)
   no enzyme is linked to this step in the database
   follows step 19

Genes (4): fabG, fabF, fabZ, SPT_0456

This is the pathway palmitate biosynthesis II (bacteria and plants)

Identifier: PWY-5971
Synonyms: palmitic acid biosynthesis; de novo lipogenesis
Pathway class: Palmitate Biosynthesis
Linked pathways: a trans-Δ2-decenoyl-[acp] -> cis-dodecenoyl biosynthesis
Evidence: computational
